FAD biosynthesis in Donacobius atricapilla

Class: Cofactor biosynthesis. Proteins placed by automatic annotation (unreviewed entries).

Sub-pathway: FAD from FMN
Step 1 of 1: FAD synthase (EC 2.7.7.2). Genes: Flad1 (DONATR_R03408, A0A851JET0)
  FMN + ATP + H(+) = FAD + diphosphate [RHEA:17237]
